D-glycero-D-manno-heptose 7-phosphate biosynthesis in Parendozoicomonas haliclonae

Class: Carbohydrate biosynthesis. Proteins placed by automatic annotation (unreviewed entries).

Sub-pathway: D-glycero-alpha-D-manno-heptose 7-phosphate and D-glycero-beta-D-manno-heptose 7-phosphate from sedoheptulose 7-phosphate
Step 1 of 1: D-sedoheptulose-7-phosphate isomerase (EC 5.3.1.28). Genes: gmhA_2 (EHSB41UT_02178, A0A1X7AK52)
  2 D-sedoheptulose 7-phosphate = D-glycero-alpha-D-manno-heptose 7-phosphate + D-glycero-beta-D-manno-heptose 7-phosphate [RHEA:27489]
